GMP biosynthesis in Zunongwangia atlantica 22II14-10F7

Class: Purine metabolism. Proteins placed by automatic annotation (unreviewed entries).

Sub-pathway: GMP from XMP (L-Gln route)
Step 1 of 1: GMP synthase (glutamine-hydrolyzing) (EC 6.3.5.2). Genes: guaA (IIF7_11138, A0A1Y1T3Q4)
  XMP + L-glutamine + ATP + H2O = GMP + L-glutamate + AMP + diphosphate + 2 H(+) [RHEA:11680]
